CTP biosynthesis via de novo pathway in Sphingobacterium corticibacterium

Class: Pyrimidine metabolism. Proteins placed by automatic annotation (unreviewed entries).

Sub-pathway: UDP from UMP (UMPK route)
Step 1 of 1: UMP kinase (EC 2.7.4.22). Genes: pyrH (EWE74_18965, A0A4Q6XPS5)
  UMP + ATP = UDP + ADP [RHEA:24400]

Sub-pathway: CTP from UDP
Step 2 of 2: CTP synthase (glutamine hydrolyzing) (EC 6.3.4.2). Genes: pyrG (EWE74_10175, A0A4Q6XIK3)
  UTP + L-glutamine + ATP + H2O = CTP + L-glutamate + ADP + phosphate + 2 H(+) [RHEA:26426]
  UTP + NH4(+) + ATP = CTP + ADP + phosphate + 2 H(+) [RHEA:16597]
  L-glutamine + H2O = L-glutamate + NH4(+) [RHEA:15889]
